Alpha-ribazole biosynthesis in Nitratireductor arenosus

Class: Nucleoside biosynthesis. Proteins placed by automatic annotation (unreviewed entries).

Sub-pathway: alpha-ribazole from 5,6-dimethylbenzimidazole
Step 1 of 2: nicotinate-nucleotide--dimethylbenzimidazole phosphoribosyltransferase (EC 2.4.2.21). Genes: GN330_10945 (A0A844QIG0), cobT (GN330_20900, A0A844QIH9)
  5,6-dimethylbenzimidazole + nicotinate beta-D-ribonucleotide = alpha-ribazole 5'-phosphate + nicotinate + H(+) [RHEA:11196]
